Multi-process regulation > phosphatidylinositol and inositol phosphate system > biosynthesis > phosphatidylinositol kinase activities > phosphatidylinositol 4-kinase activities > phosphatidylinositol 4-kinase (PI4K-beta)
Zea mays, MapMan bin assignment (PLAZA 5.0)

Identifier: 27.5.1.4.2.2
Parent bin: Multi-process regulation > phosphatidylinositol and inositol phosphate system > biosynthesis > phosphatidylinositol kinase activities > phosphatidylinositol 4-kinase activities

Genes assigned to this bin (1):
- LOC103652867 (phosphatidylinositol 4-kinase beta 1)
